Glyoxylate and dicarboxylate metabolism - Aquipseudomonas alcaligenes
KEGG pathway palc00630
Organism: Aquipseudomonas alcaligenes (Prokaryotes > Bacteria > other Gammaproteobacteria > Aquipseudomonas)
Derived from the reference map by orthology, which does not show that the pathway is active here.
Only part of this genome's gene assignments is listed here.
Class: Metabolism > Carbohydrate metabolism

Glyoxylate cycle (module M00012, partly present):
(1) Acetyl-CoA + Oxaloacetate <=> Citrate. Citrate + CoA <=> Acetyl-CoA + H2O + Oxaloacetate (R00351, EC 2.3.3.1, 2.3.3.5). Catalysed by citrate synthase: gltA (A0T30_11955); 2-methylcitrate synthase: A0T30_12255.
(2) Citrate <=> cis-Aconitate. Citrate <=> cis-Aconitate + H2O (R01325, EC 4.2.1.3). Catalysed by aconitate hydratase 2 / 2-methylisocitrate dehydratase: A0T30_09930.
(3) cis-Aconitate <=> Isocitrate. Isocitrate <=> cis-Aconitate + H2O (R01900, EC 4.2.1.3). Catalysed by aconitate hydratase 2 / 2-methylisocitrate dehydratase: A0T30_09930.
(4) Isocitrate => Glyoxylate. Isocitrate <=> Succinate + Glyoxylate (R00479, EC 4.1.3.1). Catalysed by isocitrate/methylisocitrate lyase: A0T30_13270.
(5) Acetyl-CoA + Glyoxylate <=> (S)-Malate. (S)-Malate + CoA <=> Acetyl-CoA + H2O + Glyoxylate (R00472, EC 2.3.3.9). Catalysed by malate synthase: A0T30_04010.
(6) (S)-Malate <=> Oxaloacetate. Reaction R00342.

Further reactions:
  Acetyl-CoA => Acetoacetyl-CoA. 2 Acetyl-CoA <=> CoA + Acetoacetyl-CoA (R00238, EC 2.3.1.9). Catalysed by acetyl-CoA C-acetyltransferase: A0T30_07485, A0T30_14100, A0T30_18045.
  (R)-3-Hydroxybutanoyl-CoA => Crotonoyl-CoA. (R)-3-Hydroxybutanoyl-CoA <=> Crotonoyl-CoA + H2O (R03027, EC 4.2.1.55). Catalysed by 3-hydroxybutyryl-CoA dehydratase: A0T30_08000.
  2-Phosphoglycolate => Glycolate. 2-Phosphoglycolate + H2O <=> Glycolate + Orthophosphate (R01334, EC 3.1.3.18). Catalysed by phosphoglycolate phosphatase: A0T30_14310, A0T30_20015.
  Glyoxylate + L-Glutamate => 2-Oxoglutarate + Glycine. Glycine + 2-Oxoglutarate <=> Glyoxylate + L-Glutamate (R00372, EC 2.6.1.-). Catalysed by 2-aminoadipate transaminase: A0T30_12835.
  Glyoxylate => Glycine. L-Alanine + Glyoxylate <=> Pyruvate + Glycine (R00369, EC 2.6.1.-). Catalysed by 2-aminoadipate transaminase: A0T30_12835.
  Glycine => L-Serine. 5,10-Methylenetetrahydrofolate + Glycine + H2O <=> Tetrahydrofolate + L-Serine (R00945, EC 2.1.2.1). Catalysed by glycine hydroxymethyltransferase: glyA (A0T30_18950).
  Hydroxypyruvate => D-Glycerate. D-Glycerate + NAD+ <=> Hydroxypyruvate + NADH + H+ (R01388, EC 1.1.1.29). Catalysed by glycerate dehydrogenase: A0T30_07475.
  Glycine => Ammonia. Glycine + Tetrahydrofolate + NAD+ <=> 5,10-Methylenetetrahydrofolate + Ammonia + CO2 + NADH + H+ (R01221, EC 1.4.1.27). Catalysed by glycine cleavage system P protein (glycine dehydrogenase): A0T30_03315; dihydrolipoyl dehydrogenase: A0T30_11990; glycine cleavage system T protein (aminomethyltransferase): A0T30_03305; glycine cleavage system H protein: A0T30_03310.
  Glycolate <=> Glyoxylate. Glycolate + NAD+ <=> Glyoxylate + NADH + H+ (R00717, EC 1.1.1.29). Catalysed by glycerate dehydrogenase: A0T30_07475.
  L-Glutamate => L-Glutamine. ATP + L-Glutamate + Ammonia <=> ADP + Orthophosphate + L-Glutamine (R00253, EC 6.3.1.2). Catalysed by glutamine synthetase: A0T30_01665, A0T30_02165, A0T30_03005, A0T30_03015, glnA (A0T30_03795), A0T30_04030, A0T30_04975, A0T30_11170.
  Hydroxypyruvate <=> 2-Hydroxy-3-oxopropanoate (R01394, EC 5.3.1.22). Catalysed by hydroxypyruvate isomerase: A0T30_15150.
  D-Glycerate => 2-Phospho-D-glycerate. D-Glycerate + ATP <=> 2-Phospho-D-glycerate + ADP (R08572, EC 2.7.1.165). Catalysed by glycerate 2-kinase: A0T30_09155.
  Acetate => Acetyl-CoA. ATP + Acetate + CoA <=> AMP + Diphosphate + Acetyl-CoA (R00235, EC 6.2.1.1). Catalysed by acetyl-CoA synthetase: A0T30_14740, A0T30_18035.
  4-Hydroxy-2-oxoglutarate <=> Pyruvate + Glyoxylate (R00470, EC 4.1.3.42). Catalysed by 2-dehydro-3-deoxyphosphogluconate aldolase / (4S)-4-hydroxy-2-oxoglutarate aldolase: A0T30_09395.
  N-Formylderivatives => Formate. Formamide + H2O <=> Formate + Ammonia (R00524, EC 3.5.1.49). Catalysed by formamidase: A0T30_18545.
  N-Formylderivatives => Formate. 10-Formyltetrahydrofolate + H2O <=> Formate + Tetrahydrofolate (R00944, EC 3.5.1.10). Catalysed by formyltetrahydrofolate deformylase: A0T30_16950.

Modules complete in this genome:
  Glycine cleavage system (M00621)
